keratosis pilaris atrophicans
Mus musculus, Rat Genome Database disease ontology annotations

An ichthyosis that is characterized by perifollicular keratosis and inflammation that progresses to atrophy and scarring of the facial skin.

Identifier: DOID:0080751
Synonyms: KPA
Parent terms: is a autosomal recessive disease; is a ichthyosis
Child terms with annotated genes: keratosis follicularis spinulosa decalvans (1)
Evidence codes: ISO sequence orthology

Genes annotated directly (1):
- Lrp1 (low density lipoprotein receptor-related protein 1): ISO from OMIM; ISO from ClinVar PMID:25741868

Further genes annotated to more specific terms (1):
Mbtps2
